One subsystem of Hypericibacter-adhaerens (paromita98/RECONSTRUCTION-OF-GENOME-SCALE-METABOLIC-MODEL), a genome-scale metabolic model of Hypericibacter adhaerens: 29 reactions and 3 genes.

reaction | equation | compartment | EC | gene rule | PMID
NAD+ phosphohydrolase | H2O + NAD => 2 H+ + AMP + Nicotinamide ribonucleotide | cytosol | 3.6.1.9, 3.6.1.19 | NZ_CP042582_1_4127398_4126841 or NZ_CP042582_1_5857765_5857316 | -
ATP:2'-deoxy-5-hydroxymethylcytidine-5'-diphosphate phosphotransferase | ATP + 2'-Deoxy-5-hydroxymethylcytidine-5'-diphosphate <=> ADP + 2'-Deoxy-5-hydroxymethylcytidine-5'-triphosphate | cytosol | 2.7.4.6 | NZ_CP042582_1_3481555_3481136 | -
ATP:UDP phosphotransferase | ATP + UDP <=> ADP + UTP | cytosol | 2.7.4.6 | NZ_CP042582_1_3481555_3481136 | -
Uridine triphosphate pyrophosphohydrolase | H2O + UTP => PPi + 2 H+ + UMP | cytosol | 3.6.1.9, 3.6.1.19 | NZ_CP042582_1_4127398_4126841 or NZ_CP042582_1_5857765_5857316 | -
FAD nucleotidohydrolase | H2O + FAD => 2 H+ + AMP + FMN | cytosol | 3.6.1.9, 3.6.1.19 | NZ_CP042582_1_4127398_4126841 or NZ_CP042582_1_5857765_5857316 | -
UDP-glucose glucophosphohydrolase | H2O + UDP-glucose => 2 H+ + UMP + Glucose-1-phosphate | cytosol | 3.6.1.9, 3.6.1.19 | NZ_CP042582_1_4127398_4126841 or NZ_CP042582_1_5857765_5857316 | -
ATP:GDP phosphotransferase | ATP + GDP <=> ADP + GTP | cytosol | 2.7.4.6 | NZ_CP042582_1_3481555_3481136 | -
ATP:nucleoside-diphosphate phosphotransferase | ATP + NDP <=> ADP + NTP | cytosol | 2.7.4.6 | NZ_CP042582_1_3481555_3481136 | -
GTP diphosphohydrolase (diphosphate-forming) | H2O + GTP => PPi + 2 H+ + GMP | cytosol | 3.6.1.9, 3.6.1.19 | NZ_CP042582_1_4127398_4126841 or NZ_CP042582_1_5857765_5857316 | -
3'-phosphoadenylyl-sulfate sulfohydrolase | H2O + 3-phosphoadenylylsulfate => 2 H+ + Adenosine 3-5-bisphosphate + Sulfate | cytosol | 3.6.1.9, 3.6.1.19 | NZ_CP042582_1_4127398_4126841 or NZ_CP042582_1_5857765_5857316 | -
ATP:CDP phosphotransferase | ATP + CDP <=> ADP + CTP | cytosol | 2.7.4.6 | NZ_CP042582_1_3481555_3481136 | -
ATP:IDP phosphotransferase | ATP + IDP <=> ADP + ITP | cytosol | 2.7.4.6 | NZ_CP042582_1_3481555_3481136 | -
Inosine 5'-triphosphate pyrophosphohydrolase | H2O + ITP => PPi + 2 H+ + IMP | cytosol | 3.6.1.9, 3.6.1.19 | NZ_CP042582_1_4127398_4126841 or NZ_CP042582_1_5857765_5857316 | -
ATP:dADP phosphotransferase | ATP + dADP <=> ADP + dATP | cytosol | 2.7.4.6 | NZ_CP042582_1_3481555_3481136 | -
ATP:dGDP phosphotransferase | ATP + dGDP <=> ADP + dGTP | cytosol | 2.7.4.6 | NZ_CP042582_1_3481555_3481136 | -
2'-Deoxyguanosine 5'-triphosphate diphosphohydrolase | H2O + dGTP => PPi + 2 H+ + dGMP | cytosol | 3.6.1.9, 3.6.1.19 | NZ_CP042582_1_4127398_4126841 or NZ_CP042582_1_5857765_5857316 | -
ATP:dTMP phosphotransferase | H+ + ATP + dTMP <=> ADP + dTDP | cytosol | 2.7.4.12, 2.7.4.13, 2.7.4.9 | - | -
ATP:dTDP phosphotransferase | ATP + dTDP <=> ADP + TTP | cytosol | 2.7.4.6 | NZ_CP042582_1_3481555_3481136 | -
ATP:dCDP phosphotransferase | ATP + dCDP <=> ADP + dCTP | cytosol | 2.7.4.6 | NZ_CP042582_1_3481555_3481136 | -
XTP pyrophosphohydrolase | H2O + XTP => PPi + 2 H+ + XMP | cytosol | 3.6.1.9, 3.6.1.19 | NZ_CP042582_1_4127398_4126841 or NZ_CP042582_1_5857765_5857316 | -
Deamino-NAD+ nucleotidohydrolase | H2O + Deamido-NAD => 2 H+ + AMP + Nicotinate ribonucleotide | cytosol | 3.6.1.9, 3.6.1.19 | NZ_CP042582_1_4127398_4126841 or NZ_CP042582_1_5857765_5857316 | -
Dephospho-CoA nucleotidohydrolase | H2O + Dephospho-CoA => 2 H+ + AMP + Phosphopantetheine | cytosol | 3.6.1.9, 3.6.1.19 | NZ_CP042582_1_4127398_4126841 or NZ_CP042582_1_5857765_5857316 | -
ATP:dIDP phosphotransferase | ATP + dIDP <=> ADP + dITP | cytosol | 2.7.4.6 | NZ_CP042582_1_3481555_3481136 | -
2'-Deoxyinosine-5'-triphosphate pyrophosphohydrolase | H2O + dITP => PPi + 2 H+ + dIMP | cytosol | 3.6.1.9, 3.6.1.19 | NZ_CP042582_1_4127398_4126841 or NZ_CP042582_1_5857765_5857316 | -
Dinucleotide nucleotidohydrolase | H2O + Dinucleotide => 2 Mononucleotide | cytosol | 3.6.1.9, 3.6.1.19 | NZ_CP042582_1_4127398_4126841 or NZ_CP042582_1_5857765_5857316 | -
inosine triphosphate pyrophosphatase | H2O + 6-Thioinosine-5'-triphosphate => PPi + H+ + 6-Thioinosine 5'-monophosphate | cytosol | 3.6.1.9, 3.6.1.19 | NZ_CP042582_1_4127398_4126841 or NZ_CP042582_1_5857765_5857316 | -
ATP:dUMP phosphotransferase | H+ + ATP + dUMP <=> ADP + dUDP | cytosol | 2.7.4.12, 2.7.4.13, 2.7.4.9 | - | -
ATP:dUDP phosphotransferase | ATP + dUDP <=> ADP + dUTP | cytosol | 2.7.4.6 | NZ_CP042582_1_3481555_3481136 | -
dUTP nucleotidohydrolase | H2O + dUTP => PPi + 2 H+ + dUMP | cytosol | 3.6.1.9, 3.6.1.19 | NZ_CP042582_1_4127398_4126841 or NZ_CP042582_1_5857765_5857316 | -

Genes: NZ_CP042582_1_4127398_4126841, NZ_CP042582_1_5857765_5857316, NZ_CP042582_1_3481555_3481136

Subsystem: pyrimidine deoxyribonucleotides de novo biosynthesis II